Organism: Chlamydomonas reinhardtii
Source: MapMan bin assignment (PLAZA 5.0)

Genes assigned to this bin (1):
- CHLRE_09g386400v5 (uncharacterized protein)

MapMan bin: Protein homeostasis > ubiquitin-proteasome system > ubiquitin-fold protein conjugation > ubiquitin conjugation (ubiquitylation) > ubiquitin-activating E1 protein (UBA)
Identifier: 19.2.2.1.2
Parent bin: Protein homeostasis > ubiquitin-proteasome system > ubiquitin-fold protein conjugation > ubiquitin conjugation (ubiquitylation)
